5-phospho-alpha-D-ribose 1-diphosphate biosynthesis in Hyalangium minutum

Class: Metabolic intermediate biosynthesis. Proteins placed by automatic annotation (unreviewed entries).

Sub-pathway: 5-phospho-alpha-D-ribose 1-diphosphate from D-ribose 5-phosphate (route I)
Step 1 of 1: ribose-phosphate diphosphokinase (EC 2.7.6.1). Genes: prs (DB31_0520, A0A085WX45)
  D-ribose 5-phosphate + ATP = 5-phospho-alpha-D-ribose 1-diphosphate + AMP + H(+) [RHEA:15609]
